Ubiquinone biosynthesis in Methylocella silvestris BL2

Class: Cofactor biosynthesis. Proteins placed by automatic annotation (unreviewed entries).

Member: 4-hydroxybenzoate polyprenyltransferase (EC 2.5.1.39). Genes: ubiA (Msil_2904, B8ETH8)
  all-trans-octaprenyl diphosphate + 4-hydroxybenzoate = 4-hydroxy-3-(all-trans-octaprenyl)benzoate + diphosphate [RHEA:27782]
Member: 2-methoxy-6-polyprenyl-1,4-benzoquinol methylase (EC 2.1.1.201); demethylmenaquinone methyltransferase (EC 2.1.1.163). Genes: ubiE (Msil_2240, B8ET36)
  a 2-methoxy-6-(all-trans-polyprenyl)benzene-1,4-diol + S-adenosyl-L-methionine = a 5-methoxy-2-methyl-3-(all-trans-polyprenyl)benzene-1,4-diol + S-adenosyl-L-homocysteine + H(+) [RHEA:28286]
  a 2-demethylmenaquinol + S-adenosyl-L-methionine = a menaquinol + S-adenosyl-L-homocysteine + H(+) [RHEA:42640]
Other members. Genes: Msil_2241 (B8ET37)
